Pathway: Histidine metabolism - Flavobacterium sediminilitoris
KEGG pathway fsd00340
Organism: Flavobacterium sediminilitoris (Prokaryotes > Bacteria > Bacteroidota > Flavobacterium)
Genes are placed on KEGG's reference pathway by orthology. The organism may not use every step.
Class: Metabolism > Amino acid metabolism

## Histidine biosynthesis, PRPP => histidine (module M00026, complete in this genome)
(1) 5-Phospho-alpha-D-ribose 1-diphosphate <=> 1-(5-Phospho-D-ribosyl)-ATP. 1-(5-Phospho-D-ribosyl)-ATP + Diphosphate <=> ATP + 5-Phospho-alpha-D-ribose 1-diphosphate (R01071, EC 2.4.2.17). Catalysed by ATP phosphoribosyltransferase: hisG (LXD69_14520).
(2) 1-(5-Phospho-D-ribosyl)-ATP => Phosphoribosyl-AMP. 1-(5-Phospho-D-ribosyl)-ATP + H2O <=> Phosphoribosyl-AMP + Diphosphate (R04035, EC 3.6.1.31). Catalysed by phosphoribosyl-AMP cyclohydrolase / phosphoribosyl-ATP pyrophosphohydrolase: hisIE (LXD69_14485).
(3) Phosphoribosyl-AMP => 5-(5-Phospho-D-ribosylaminoformimino)-1-(5-phosphoribosyl)-imidazole-4-carboxamide. Phosphoribosyl-AMP + H2O <=> 5-(5-Phospho-D-ribosylaminoformimino)-1-(5-phosphoribosyl)-imidazole-4-carboxamide (R04037, EC 3.5.4.19). Catalysed by phosphoribosyl-AMP cyclohydrolase / phosphoribosyl-ATP pyrophosphohydrolase: hisIE.
(4) 5-(5-Phospho-D-ribosylaminoformimino)-1-(5-phosphoribosyl)-imidazole-4-carboxamide <=> N-(5'-Phospho-D-1'-ribulosylformimino)-5-amino-1-(5''-phospho-D-ribosyl)-4-imidazolecarboxamide (R04640, EC 5.3.1.16). Catalysed by phosphoribosylformimino-5-aminoimidazole carboxamide ribotide isomerase: hisA (LXD69_14495).
(5) N-(5'-Phospho-D-1'-ribulosylformimino)-5-amino-1-(5''-phospho-D-ribosyl)-4-imidazolecarboxamide => D-erythro-1-(Imidazol-4-yl)glycerol 3-phosphate. N-(5'-Phospho-D-1'-ribulosylformimino)-5-amino-1-(5''-phospho-D-ribosyl)-4-imidazolecarboxamide + L-Glutamine <=> D-erythro-1-(Imidazol-4-yl)glycerol 3-phosphate + 1-(5'-Phosphoribosyl)-5-amino-4-imidazolecarboxamide + L-Glutamate (R04558, EC 4.3.2.10). Catalysed by imidazole glycerol-phosphate synthase subunit HisF: hisF (LXD69_14490); imidazole glycerol-phosphate synthase subunit HisH: hisH (LXD69_14500).
(6) D-erythro-1-(Imidazol-4-yl)glycerol 3-phosphate => 3-(Imidazol-4-yl)-2-oxopropyl phosphate. D-erythro-1-(Imidazol-4-yl)glycerol 3-phosphate <=> 3-(Imidazol-4-yl)-2-oxopropyl phosphate + H2O (R03457, EC 4.2.1.19). Catalysed by imidazoleglycerol-phosphate dehydratase / histidinol-phosphatase: hisB (LXD69_14505).
(7) 3-(Imidazol-4-yl)-2-oxopropyl phosphate <=> L-Histidinol phosphate. L-Histidinol phosphate + 2-Oxoglutarate <=> 3-(Imidazol-4-yl)-2-oxopropyl phosphate + L-Glutamate (R03243, EC 2.6.1.9). Catalysed by histidinol-phosphate aminotransferase: hisC (LXD69_14510).
(8) L-Histidinol phosphate => L-Histidinol. L-Histidinol phosphate + H2O <=> L-Histidinol + Orthophosphate (R03013, EC 3.1.3.15). Catalysed by imidazoleglycerol-phosphate dehydratase / histidinol-phosphatase: hisB.
(9) L-Histidinol => L-Histidinal. L-Histidinol + NAD+ <=> L-Histidinal + NADH + H+ (R03012, EC 1.1.1.23). Catalysed by histidinol dehydrogenase: hisD (LXD69_14515).
(10) L-Histidinal => L-Histidine. L-Histidinal + H2O + NAD+ <=> L-Histidine + NADH + H+ (R01163, EC 1.1.1.23). Catalysed by histidinol dehydrogenase: hisD.

## Histidine degradation, histidine => N-formiminoglutamate => glutamate (module M00045, complete in this genome)
(1) L-Histidine => Urocanate. L-Histidine <=> Urocanate + Ammonia (R01168, EC 4.3.1.3). Catalysed by histidine ammonia-lyase: hutH (LXD69_16000).
(2) Urocanate => 4-Imidazolone-5-propanoate. 4-Imidazolone-5-propanoate <=> Urocanate + H2O (R02914, EC 4.2.1.49). Catalysed by urocanate hydratase: LXD69_09010.
(3) 4-Imidazolone-5-propanoate => N-Formimino-L-glutamate. 4-Imidazolone-5-propanoate + H2O <=> N-Formimino-L-glutamate (R02288, EC 3.5.2.7). Catalysed by imidazolonepropionase: hutI (LXD69_11420).
(4) N-Formimino-L-glutamate => N-Formyl-L-glutamate. Reaction R02286. No gene is listed for this step.
(5) N-Formyl-L-glutamate => L-Glutamate. Reaction R00525. No gene is listed for this step.
- Alternative to steps 4-5: N-Formimino-L-glutamate => L-Glutamate. N-Formimino-L-glutamate + H2O <=> L-Glutamate + Formamide (R02285, EC 3.5.3.8). Catalysed by formiminoglutamase: LXD69_14360.

## Further reactions
- L-Histidine => Histamine. L-Histidine <=> Histamine + CO2 (R01167, EC 4.1.1.22). Catalysed by histidine decarboxylase: LXD69_09855.

## Modules complete in this genome
- Histidine biosynthesis, PRPP => histidine (M00026)
- Histidine degradation, histidine => N-formiminoglutamate => glutamate (M00045)
